Pathway: O-Antigen repeat unit biosynthesis - Exiguobacterium acetylicum
KEGG pathway eace00542
Organism: Exiguobacterium acetylicum (Prokaryotes > Bacteria > Bacilli > Exiguobacterium)
Derived from the reference map by orthology, which does not show that the pathway is active here.
Class: Metabolism > Glycan biosynthesis and metabolism

Genes:
- KKI46_13520: undecaprenyl/decaprenyl-phosphate alpha-N-acetylglucosaminyl 1-phosphate transferase [K02851; EC 2.7.8.33, 2.7.8.35]
